# Histidine metabolism - Bradyrhizobium canariense
KEGG pathway bcan00340
Organism: Bradyrhizobium canariense (Prokaryotes > Bacteria > Alphaproteobacteria > Bradyrhizobium)
Derived from the reference map by orthology, which does not show that the pathway is active here.
Class: Metabolism > Amino acid metabolism

Histidine biosynthesis, PRPP => histidine (module M00026, complete in this genome):
Step 1: 5-Phospho-alpha-D-ribose 1-diphosphate <=> 1-(5-Phospho-D-ribosyl)-ATP. 1-(5-Phospho-D-ribosyl)-ATP + Diphosphate <=> ATP + 5-Phospho-alpha-D-ribose 1-diphosphate (R01071, EC 2.4.2.17). Catalysed by ATP phosphoribosyltransferase: hisG (BcanWSM471_33060); ATP phosphoribosyltransferase regulatory subunit: BcanWSM471_33055.
Step 2: 1-(5-Phospho-D-ribosyl)-ATP => Phosphoribosyl-AMP. 1-(5-Phospho-D-ribosyl)-ATP + H2O <=> Phosphoribosyl-AMP + Diphosphate (R04035, EC 3.6.1.31). Catalysed by phosphoribosyl-ATP pyrophosphohydrolase: BcanWSM471_01100, hisE (BcanWSM471_34455).
Step 3: Phosphoribosyl-AMP => 5-(5-Phospho-D-ribosylaminoformimino)-1-(5-phosphoribosyl)-imidazole-4-carboxamide. Phosphoribosyl-AMP + H2O <=> 5-(5-Phospho-D-ribosylaminoformimino)-1-(5-phosphoribosyl)-imidazole-4-carboxamide (R04037, EC 3.5.4.19). Catalysed by phosphoribosyl-AMP cyclohydrolase: hisI (BcanWSM471_24410).
Step 4: 5-(5-Phospho-D-ribosylaminoformimino)-1-(5-phosphoribosyl)-imidazole-4-carboxamide <=> N-(5'-Phospho-D-1'-ribulosylformimino)-5-amino-1-(5''-phospho-D-ribosyl)-4-imidazolecarboxamide (R04640, EC 5.3.1.16). Catalysed by phosphoribosylformimino-5-aminoimidazole carboxamide ribotide isomerase: hisA (BcanWSM471_01110).
Step 5: N-(5'-Phospho-D-1'-ribulosylformimino)-5-amino-1-(5''-phospho-D-ribosyl)-4-imidazolecarboxamide => D-erythro-1-(Imidazol-4-yl)glycerol 3-phosphate. N-(5'-Phospho-D-1'-ribulosylformimino)-5-amino-1-(5''-phospho-D-ribosyl)-4-imidazolecarboxamide + L-Glutamine <=> D-erythro-1-(Imidazol-4-yl)glycerol 3-phosphate + 1-(5'-Phosphoribosyl)-5-amino-4-imidazolecarboxamide + L-Glutamate (R04558, EC 4.3.2.10). Catalysed by imidazole glycerol-phosphate synthase subunit HisF: hisF (BcanWSM471_01105); imidazole glycerol-phosphate synthase subunit HisH: hisH (BcanWSM471_01115).
Step 6: D-erythro-1-(Imidazol-4-yl)glycerol 3-phosphate => 3-(Imidazol-4-yl)-2-oxopropyl phosphate. D-erythro-1-(Imidazol-4-yl)glycerol 3-phosphate <=> 3-(Imidazol-4-yl)-2-oxopropyl phosphate + H2O (R03457, EC 4.2.1.19). Catalysed by imidazoleglycerol-phosphate dehydratase: hisB (BcanWSM471_01125).
Step 7: 3-(Imidazol-4-yl)-2-oxopropyl phosphate <=> L-Histidinol phosphate. L-Histidinol phosphate + 2-Oxoglutarate <=> 3-(Imidazol-4-yl)-2-oxopropyl phosphate + L-Glutamate (R03243, EC 2.6.1.9). Catalysed by histidinol-phosphate aminotransferase: hisC (BcanWSM471_07310), hisC (BcanWSM471_27645), BcanWSM471_34060.
Step 8: L-Histidinol phosphate => L-Histidinol. L-Histidinol phosphate + H2O <=> L-Histidinol + Orthophosphate (R03013, EC 3.1.3.15). Catalysed by histidinol-phosphatase: hisN (BcanWSM471_33560).
Step 9: L-Histidinol => L-Histidinal. L-Histidinol + NAD+ <=> L-Histidinal + NADH + H+ (R03012, EC 1.1.1.23). Catalysed by histidinol dehydrogenase: hisD (BcanWSM471_34725).
Step 10: L-Histidinal => L-Histidine. L-Histidinal + H2O + NAD+ <=> L-Histidine + NADH + H+ (R01163, EC 1.1.1.23). Catalysed by histidinol dehydrogenase: hisD.

Histidine degradation, histidine => N-formiminoglutamate => glutamate (module M00045, partly present):
Step 1: L-Histidine => Urocanate. L-Histidine <=> Urocanate + Ammonia (R01168, EC 4.3.1.3). Catalysed by histidine ammonia-lyase: hutH (BcanWSM471_27685).
Step 2: Urocanate => 4-Imidazolone-5-propanoate. 4-Imidazolone-5-propanoate <=> Urocanate + H2O (R02914, EC 4.2.1.49). Catalysed by urocanate hydratase: BcanWSM471_27680.
Step 3: 4-Imidazolone-5-propanoate => N-Formimino-L-glutamate. 4-Imidazolone-5-propanoate + H2O <=> N-Formimino-L-glutamate (R02288, EC 3.5.2.7). Catalysed by imidazolonepropionase: hutI (BcanWSM471_27690).
Step 4: N-Formimino-L-glutamate => N-Formyl-L-glutamate. N-Formimino-L-glutamate + H2O <=> N-Formyl-L-glutamate + Ammonia (R02286, EC 3.5.3.13). Catalysed by formimidoylglutamate deiminase: BcanWSM471_27695.
Step 5: N-Formyl-L-glutamate => L-Glutamate. Reaction R00525. No gene is listed for this step.

Further reactions:
- L-Histidine => Hercynine. L-Histidine + 3 S-Adenosyl-L-methionine + H+ <=> Hercynine + 3 S-Adenosyl-L-homocysteine (R01169, EC 2.1.1.44). Catalysed by L-histidine Nalpha-methyltransferase: egtD (BcanWSM471_25355).
- Imidazole-4-acetaldehyde => Imidazole-4-acetate. Imidazole-4-acetaldehyde + NAD+ + H2O <=> Imidazole-4-acetate + NADH + H+ (R04065, EC 1.2.1.3). Catalysed by aldehyde dehydrogenase (NAD+): BcanWSM471_08440, BcanWSM471_13460, BcanWSM471_16340, BcanWSM471_33415.
- N-Methylhistamine => Methylimidazole acetaldehyde. N-Methylhistamine + H2O + Oxygen <=> Methylimidazole acetaldehyde + Ammonia + Hydrogen peroxide (R04674, EC 1.4.3.4). Catalysed by monoamine oxidase: BcanWSM471_01635.

Modules complete in this genome:
- Histidine biosynthesis, PRPP => histidine (M00026)
